Gluconeogenesis in Halobaculum saliterrae

Class: Carbohydrate biosynthesis. Proteins placed by automatic annotation (unreviewed entries).

Member: pyruvate, water dikinase (EC 2.7.9.2). Genes: ppsA (GRX01_09290, A0A6B0SZX8)
  pyruvate + ATP + H2O = phosphoenolpyruvate + AMP + phosphate + 2 H(+) [RHEA:11364]
Member: glucose-6-phosphate isomerase (EC 5.3.1.9). Genes: pgi (GRX01_01350, A0A6B0SMP8)
  alpha-D-glucose 6-phosphate = beta-D-fructose 6-phosphate [RHEA:11816]
Member: triose-phosphate isomerase (EC 5.3.1.1). Genes: tpiA (GRX01_13560, A0A6B0T131)
  D-glyceraldehyde 3-phosphate = dihydroxyacetone phosphate [RHEA:18585]
